Lysine degradation - Chryseoglobus sp. 28M-23
KEGG pathway chre00310
Organism: Chryseoglobus sp. 28M-23 (Prokaryotes > Bacteria > Actinomycetota > Microcella)
Derived from the reference map by orthology, which does not show that the pathway is active here.
Only part of this genome's gene assignments is listed here.
Class: Metabolism > Amino acid metabolism

## Reactions
- 5-Aminopentanoate <=> 5-Oxopentanoate. 5-Aminopentanoate + 2-Oxoglutarate <=> 5-Oxopentanoate + L-Glutamate (R02274, EC 2.6.1.48). Catalysed by 4-aminobutyrate aminotransferase / (S)-3-amino-2-methylpropionate transaminase / 5-aminovalerate transaminase: gabT (IE160_03880), gabT (IE160_04685).
- 5-Oxopentanoate <=> Glutarate. 5-Oxopentanoate + NAD+ + H2O <=> Glutarate + NADH + H+ (R02401, EC 1.2.1.20). Catalysed by succinate-semialdehyde dehydrogenase / glutarate-semialdehyde dehydrogenase: IE160_03885, IE160_07040, IE160_10435.
- Glutaryl-CoA => Crotonoyl-CoA. Glutaryl-CoA + Electron-transferring flavoprotein <=> Crotonoyl-CoA + Reduced electron-transferring flavoprotein + CO2 (R02488, EC 1.3.8.6). Catalysed by glutaryl-CoA dehydrogenase: IE160_09825.
- Acetoacetyl-CoA => Acetyl-CoA. 2 Acetyl-CoA <=> CoA + Acetoacetyl-CoA (R00238, EC 2.3.1.9). Catalysed by acetyl-CoA C-acetyltransferase: IE160_02610.
- Enzyme N6-(dihydrolipoyl)lysine => Enzyme N6-(lipoyl)lysine. Enzyme N6-(dihydrolipoyl)lysine + NAD+ <=> Enzyme N6-(lipoyl)lysine + NADH + H+ (R07618, EC 1.8.1.4). Catalysed by dihydrolipoyl dehydrogenase: lpdA (IE160_05715).
- 4-Trimethylammoniobutanal => 4-Trimethylammoniobutanoate. 4-Trimethylammoniobutanal + NAD+ + H2O <=> 4-Trimethylammoniobutanoate + NADH + H+ (R03283, EC 1.2.1.3). Catalysed by aldehyde dehydrogenase (NAD+): IE160_05240.
